UMP biosynthesis via salvage pathway in Pseudomonas tructae

Class: Pyrimidine metabolism. Proteins placed by automatic annotation (unreviewed entries).

Sub-pathway: UMP from uracil
Step 1 of 1: uracil phosphoribosyltransferase (EC 2.4.2.9). Genes: upp (EXN22_05440, A0A411MEB8)
  UMP + diphosphate = 5-phospho-alpha-D-ribose 1-diphosphate + uracil [RHEA:13017]
